Organism: Rickenella mellea. Proteins placed by automatic annotation (unreviewed entries).

Sub-pathway: (S)-tetrahydrodipicolinate from L-aspartate
Step 2 of 4: aspartate-semialdehyde dehydrogenase (EC 1.2.1.11). Genes: BD410DRAFT_737285 (A0A4V6PN32)
  L-aspartate 4-semialdehyde + phosphate + NADP(+) = 4-phospho-L-aspartate + NADPH + H(+) [RHEA:24284]

Pathway: L-lysine biosynthesis via DAP pathway (amino-acid biosynthesis) in Rickenella mellea.
